Uqcrc1
Organism: Mus musculus (translated from human by orthology)
Identifier: Q9CZ13
Protein name: Cytochrome b-c1 complex subunit 1, mitochondrial

Regulation collected from pathway and interaction resources:
- Binding partners, no direction known: Cycs [HPRD, SPIKE; PMID 6251869, 16713569]; Rtn4 [HPRD, SPIKE; PMID 12067236, 16189514]; Trim63 [HINT, Lit-BM-17, SPIKE; PMID 15967462, 18157088]; Uqcrc2 [HINT, HPRD, IntAct, SPIKE; PMID 11073949, 17353931, 28844695, 33961781, 17145710]